Organism: Phyllostachys edulis
Source: MosobambooCyc enzyme list, placed on PMN pathways by enzyme name (computationally predicted pathway/genome database)

Reactions in order:
1. S-adenosyl-L-methionine + O-phosphoethanolamine => H+ + S-adenosyl-L-homocysteine + N-methylethanolamine phosphate (EC 2.1.1.103)
   enzyme: phosphoethanolamine N-methyltransferase, encoded by PH02Gene48626, PH02Gene49595, PH02Gene18982, PH02Gene38410, PH02Gene15626, PH02Gene21093, PH02Gene40785, PH02Gene03447, PH02Gene19085, PH02Gene33694, PH02Gene45156, PH02Gene06574, PH02Gene50988, PH02Gene51444, PH02Gene01454, PH02Gene51038, PH02Gene51082, PH02Gene51439, PH02Gene11425, PH02Gene13585, PH02Gene34682, PH02Gene38383
2. H+ + N-methylethanolamine phosphate + CTP => CDP-N-methylethanolamine + diphosphate (EC 2.7.7.57)
   no enzyme is linked to this step in the database
3. CDP-N-methylethanolamine + a 1,2-diacyl-sn-glycerol => a phosphatidyl-N-methylethanolamine + CMP + H+ (EC 2.7.8)
   no enzyme is linked to this step in the database
4. S-adenosyl-L-methionine + a phosphatidyl-N-methylethanolamine => a phosphatidyl-N-dimethylethanolamine + H+ + S-adenosyl-L-homocysteine (EC 2.1.1.71)
   enzyme: phosphatidyl-N-methylethanolamine N-methyltransferase, encoded by PH02Gene25622, PH02Gene50197, PH02Gene43045, PH02Gene48960
5. S-adenosyl-L-methionine + a phosphatidyl-N-dimethylethanolamine => a phosphatidylcholine + S-adenosyl-L-homocysteine + H+ (EC 2.1.1.71)
   no enzyme is linked to this step in the database

Genes (26): PH02Gene48626, PH02Gene49595, PH02Gene18982, PH02Gene38410, PH02Gene15626, PH02Gene21093, PH02Gene40785, PH02Gene03447, PH02Gene19085, PH02Gene33694, PH02Gene45156, PH02Gene06574, PH02Gene50988, PH02Gene51444, PH02Gene01454, PH02Gene51038, PH02Gene51082, PH02Gene51439, PH02Gene11425, PH02Gene13585, PH02Gene34682, PH02Gene38383, PH02Gene25622, PH02Gene50197, PH02Gene43045, PH02Gene48960

This is the pathway phosphatidylcholine biosynthesis III

Identifier: PWY4FS-3
Pathway class: Phosphatidylcholine Biosynthesis
Evidence in the reference record: experimental
References: PMID 16666464, 16666397, 7998981

Summary (from the reference record of this pathway):
Phosphatidylcholine is one of the major constituents of membrane phospholipids (see superpathway of phospholipid biosynthesis II (plants)). The phosphatidylcholine biosynthetic pathways vary among different organisms. There are at least four alternative routes have been reported in plants. Two additional routes were reported in animals[PMID 438165] and bacteria[PMID 10858449]. 1) The Kennedy pathway (phosphatidylcholine biosynthesis I) depends on choline kinase and on the availability of choline. 2) The second pathway (phosphatidylcholine biosynthesis II) depends on three consecutive N-methylation steps that are carried out on phospho-bases, phosphoethanolamine, phospho-N-methylethanolamine, and phospho-N-dimethylethanolamine. 3) The third pathway (depicted here) depends on an initial N-methylation with phospho-base phosphoethanolamine, and followed by two downstream N-methylations on phosphatidyl-bases, phosphatidyl-N-methylethanolamine and phosphatidyl-N-dimethylethanolamine. In plants, phosphatidyl-N-methylethanolamine is believed to be derived from CDP-methylethanolamine, whereas in animals, it is a direct methylation product from phosphatidylethanolamine[PMID 438165]. 4) The forth pathway (phosphatidylcholine biosynthesis IV) depends on two N-methylations with phospho-base phosphoethanolamine and phospho-N-methylethanolamine, followed by a downstream N-methylation on phosphatidyl-base phosphatidyl-N-dimethylethanolamine. Radio tracer experiments with crude cell extracts suggested such a pathway in soybean and carrot [PMID 16666464].
